Organism: Cetobacterium somerae ATCC BAA-474. Proteins placed by automatic annotation (unreviewed entries).

Other members. Genes: lspA (HMPREF0202_01873, U7V9N3)

Pathway: lipoprotein biosynthesis (signal peptide cleavage) (protein modification) in Cetobacterium somerae ATCC BAA-474.
